Photosynthesis > photophosphorylation > photosystem I > PS-I complex > component PsaN
Panicum hallii, MapMan bin assignment (PLAZA 5.0)

Identifier: 1.1.4.2.14
Parent bin: Photosynthesis > photophosphorylation > photosystem I > PS-I complex

Genes assigned to this bin (1):
- Pahal.3G052200
